Bifonazole Action Pathway (SMP0125418, PW126970)

Organism: Homo sapiens
Category: Metabolite Pathway / Drug Action

Description:
Bifonazole is an azole anti-fungal drug used to treat fungal skin infections, such as dermatomycosis and athlete's foot. It comes as a cream which is spread on the infected skin. Bifonazole inhibits lanosterol 14-alpha demethylase in the endoplasmic reticulum of fungal cells. Lanosterol 14-alpha demethylase is the enzyme that catalyzes the synthesis of 4,4'-dimethyl cholesta-8,14,24-triene-3-beta-ol from lanosterol. With this enzyme inhibited ergosterol synthesis cannot occur which causes a significant low concentration of ergosterol in the fungal cell. Ergosterol is essential in maintaining membrane integrity in fungi. Without ergosterol, the fungus cell cannot synthesize membranes thereby increasing fluidity and preventing growth of new cells. This leads to cell lysis which causes it to collapse and die.

Reactions among these elements:
1. Lanosterol + 3 Oxygen + 3 NADPH => 4,4-Dimethylcholesta-8,14,24-trienol + Formic acid + 3 NADP + 4 Water; enzyme: Lanosterol 14-alpha demethylase (CYP51A1)

Proteins:
Lanosterol 14-alpha demethylase (CYP51A1, Q16850)

Compounds and other labels in the diagram:
4,4-Dimethylcholesta-8,14,24-trienol; Bifonazole; Ergosterol; Formic acid; Hydrogen Ion; Lanosterol; NADP; NADPH; Oxygen; Water

References:
PMID 29126136